Molybdopterin biosynthesis in Rhizobium freirei PRF 81

Class: Cofactor biosynthesis. Proteins placed by automatic annotation (unreviewed entries).

Member: molybdopterin synthase (EC 2.8.1.12). Genes: moaE (RHSP_18364, N6U6B1)
  2 [molybdopterin-synthase sulfur-carrier protein]-C-terminal-Gly-aminoethanethioate + cyclic pyranopterin phosphate + H2O = molybdopterin + 2 [molybdopterin-synthase sulfur-carrier protein]-C-terminal Gly-Gly + 2 H(+) [RHEA:26333]
Member: molybdopterin molybdotransferase (EC 2.10.1.1). Genes: RHSP_82375 (N6UVK1)
  adenylyl-molybdopterin + molybdate = Mo-molybdopterin + AMP + H(+) [RHEA:35047]
Member: GTP 3',8-cyclase (EC 4.1.99.22). Genes: moaA (RHSP_51555, N6V7U9)
  GTP + AH2 + S-adenosyl-L-methionine = (8S)-3',8-cyclo-7,8-dihydroguanosine 5'-triphosphate + 5'-deoxyadenosine + L-methionine + A + H(+) [RHEA:49576]
Member: cyclic pyranopterin monophosphate synthase (EC 4.6.1.17). Genes: moaC (RHSP_35737, N6TZ61)
  (8S)-3',8-cyclo-7,8-dihydroguanosine 5'-triphosphate = cyclic pyranopterin phosphate + diphosphate [RHEA:49580]
Other members. Genes: moaB (RHSP_02967, N6U8U1)
